Organism: Malurus elegans. Proteins placed by automatic annotation (unreviewed entries).

Sub-pathway: 5-amino-1-(5-phospho-D-ribosyl)imidazole from N(2)-formyl-N(1)-(5-phospho-D-ribosyl)glycinamide
Step 2 of 2: phosphoribosylformylglycinamidine cyclo-ligase (EC 6.3.3.1); phosphoribosylamine--glycine ligase (EC 6.3.4.13); phosphoribosylglycinamide formyltransferase 1 (EC 2.1.2.2). Genes: Gart_2 (MALELE_R06935, A0A7K6GJ69)
  2-formamido-N(1)-(5-O-phospho-beta-D-ribosyl)acetamidine + ATP = 5-amino-1-(5-phospho-beta-D-ribosyl)imidazole + ADP + phosphate + H(+) [RHEA:23032]
  5-phospho-beta-D-ribosylamine + glycine + ATP = N(1)-(5-phospho-beta-D-ribosyl)glycinamide + ADP + phosphate + H(+) [RHEA:17453]
  N(1)-(5-phospho-beta-D-ribosyl)glycinamide + (6R)-10-formyltetrahydrofolate = N(2)-formyl-N(1)-(5-phospho-beta-D-ribosyl)glycinamide + (6S)-5,6,7,8-tetrahydrofolate + H(+) [RHEA:15053]

Sub-pathway: 5-amino-1-(5-phospho-D-ribosyl)imidazole-4-carboxamide from 5-amino-1-(5-phospho-D-ribosyl)imidazole-4-carboxylate
Step 2 of 2: adenylosuccinate lyase (EC 4.3.2.2). Genes: Adsl (MALELE_R10335, A0A7K6GRD5)
  N(6)-(1,2-dicarboxyethyl)-AMP = fumarate + AMP [RHEA:16853]
  (2S)-2-[5-amino-1-(5-phospho-beta-D-ribosyl)imidazole-4-carboxamido]succinate = 5-amino-1-(5-phospho-beta-D-ribosyl)imidazole-4-carboxamide + fumarate [RHEA:23920]

Sub-pathway: IMP from 5-formamido-1-(5-phospho-D-ribosyl)imidazole-4-carboxamide
Step 1 of 1: IMP cyclohydrolase (EC 3.5.4.10); phosphoribosylaminoimidazolecarboxamide formyltransferase (EC 2.1.2.3). Genes: Atic (MALELE_R04715, A0A7K6GHP0)
  IMP + H2O = 5-formamido-1-(5-phospho-D-ribosyl)imidazole-4-carboxamide [RHEA:18445]
  (6R)-10-formyltetrahydrofolate + 5-amino-1-(5-phospho-beta-D-ribosyl)imidazole-4-carboxamide = 5-formamido-1-(5-phospho-D-ribosyl)imidazole-4-carboxamide + (6S)-5,6,7,8-tetrahydrofolate [RHEA:22192]
  10-formyldihydrofolate + 5-amino-1-(5-phospho-beta-D-ribosyl)imidazole-4-carboxamide = 5-formamido-1-(5-phospho-D-ribosyl)imidazole-4-carboxamide + 7,8-dihydrofolate [RHEA:59144]

Not placed at a step:
Other members. Genes: Gart_1 (MALELE_R02768, A0A7K6GJ43), Airc (MALELE_R08745, A0A7K6GUZ5)

Pathway: IMP biosynthesis via de novo pathway (purine metabolism) in Malurus elegans.
